glucosinolate biosynthesis from tetrahomomethionine

Organism: Zea mays NC350
Source: MaizeGDB_E2P2_NC350 E2P2 pathway table (computationally predicted pathway/genome database)

Identifier: PWYQT-4473
Pathway class: Glucosinolate Biosynthesis
Linked pathways: 8-(methylsulfanyl)-2-oxooctanoate -> aliphatic glucosinolate biosynthesis, side chain elongation cycle
Evidence in the reference record: experimental
References: PMID 19483696, 20303821, 18799661

Summary (from the reference record of this pathway):
Glucosinolates are nitrogen and sulfur containing secondary metabolites found mainly in the order Capparales, which includes crop plants such as oilseed rape, and the model plant Arabidopsis of the Brassicaceae family. Glucosinolates play an important role in plant defense. They also give the typical sharp taste and odor to many members of the Brassicaceae family such as mustard. Glucosinolates are derived from amino acids including methionine, phenylalanine and tyrosine, or tryptophan and are grouped into aliphatic, aromatic, and indolic glucosinolates, respectively. Most of our knowledge on glucosinolate metabolism came from studies in Arabidopsis. Arabidopsis accumulates over 30 different glucosinolates, of which the majority are aliphatic glucosinolates derived from chain elongated methionine (range from homomethionine to hexahomomethionine) (compare aliphatic glucosinolate biosynthesis, side chain elongation cycle). The profile of these glucosinolates varies a lot among Arabidopsis ecotypes, a result of allelic variation of the genes involved in glucosinolate biosynthesis. The conversion of aldoxime to thiohydroximate in glucosinolate biosynthesis involves the incorporation of reduced sulfur. Cysteine was previously suggested to be the sulfur-donor. Recent evidence indicates, however, glutathione is more likely to be the sulfur-donating molecule [PMID 19483696].

Reactions in order:
1. L-tetrahomomethionine + 2 dioxygen + 2 reduced [NADPH-hemoprotein reductase] => 3 H2O + CO2 + 2 oxidized [NADPH-hemoprotein reductase] + (E)-7-(methylthio)heptanaldoxime (EC 1.14.14; RXNQT-4311)
   no enzyme is linked to this step in the database
2. (E)-7-(methylthio)heptanaldoxime + dioxygen + a reduced [NADPH-hemoprotein reductase] => 1-aci-nitro-7-(methylsulfanyl)heptane + H2O + an oxidized [NADPH-hemoprotein reductase] (RXN-11417)
   no enzyme is linked to this step in the database
3. 1-aci-nitro-7-(methylsulfanyl)heptane + glutathione => (E)-1-(glutathion-S-yl)-N-hydroxy-ω-(methylsulfanyl)heptan-1-imine + H2O (RXN-11425; spontaneous)
4. (E)-1-(glutathion-S-yl)-N-hydroxy-ω-(methylsulfanyl)heptan-1-imine + H2O => (E)-1-(L-cysteinylglycin-S-yl)-N-hydroxy-ω-(methylsulfanyl)heptan-1-imine + L-glutamate (EC 3.4.19.16; RXN-11433)
   enzyme: glucosinolate gamma-glutamyl hydrolase, encoded by Zm00036ab030320, Zm00036ab055140, Zm00036ab102760, Zm00036ab192890, Zm00036ab212230, Zm00036ab222660
5. (E)-1-(L-cysteinylglycin-S-yl)-N-hydroxy-ω-(methylsulfanyl)heptan-1-imine + H2O => 7-(methylthio)heptyl-thiohydroximate + L-seryl-glycine (EC 4.4.1; RXN-11441)
   no enzyme is linked to this step in the database
6. UDP-α-D-glucose + 7-(methylthio)heptyl-thiohydroximate => H+ + 6-(methylthio)hexyldesulfoglucosinolate + UDP (EC 2.4.1.195; RXNQT-4326)
   no enzyme is linked to this step in the database
7. 6-(methylthio)hexyldesulfoglucosinolate + 3'-phosphoadenylyl-sulfate => adenosine 3',5'-bisphosphate + H+ + 6-(methylthio)hexyl-glucosinolate (EC 2.8.2; RXNQT-4331)
   enzyme: enzyme, encoded by Zm00036ab054910
8. 6-(methylthio)hexyl-glucosinolate + dioxygen + NADPH + H+ => 6-methylsulfinylhexyl-glucosinolate + H2O + NADP+ (EC 1.14.13.237; RXNQT-4336)
   enzyme: aliphatic glucosinolate S-oxygenase, encoded by Zm00036ab000480, Zm00036ab023440

Genes (9): Zm00036ab030320, Zm00036ab055140, Zm00036ab102760, Zm00036ab192890, Zm00036ab212230, Zm00036ab222660, Zm00036ab054910, Zm00036ab000480, Zm00036ab023440
